# Photosynthesis > photorespiration > glycine decarboxylase complex > glycine dehydrogenase component P-protein

Organism: Physcomitrium patens
Source: MapMan bin assignment (PLAZA 5.0)

Genes assigned to this bin (3):
- LOC112293875 (glycine dehydrogenase (decarboxylating), mitochondrial)
- LOC112293888 (glycine dehydrogenase (decarboxylating), mitochondrial)
- LOC112278523 (glycine dehydrogenase (decarboxylating) A, mitochondrial)

Identifier: 1.3.4.1
Parent bin: Photosynthesis > photorespiration > glycine decarboxylase complex
